Kaposi sarcoma-associated herpesvirus infection - Lipotes vexillifer (Yangtze River dolphin)
KEGG pathway lve05167
Organism: Lipotes vexillifer (Yangtze River dolphin) (Eukaryotes > Animals > Mammals > Artiodactyla)
Derived from the reference map by orthology, which does not show that the pathway is active here.
Class: Human Diseases > Infectious disease: viral

## Interactions and regulation (reference wiring, genes placed by orthology)
  Key: -> activation, -| inhibition, => induced expression, =| repressed expression, --- binding, -+- dissociation, ..> indirect effect, -/- lost interaction, ... state change.
  TLR3 -> TICAM1
  TICAM1 -> TRAF3
  TRAF3 -> the complex of TBK1 + IKBKE
  the complex of TBK1 + IKBKE -> IRF7; IRF3 (phosphorylation)
  IRF7 -> IRF7; the complex of IRF7 + IRF3 (indirect effect)
  IRF7 => 103068617 [IFNA] group (103068617 [IFNA], 103069181 [IFNA], 103069739 [IFNA], 103073219 [IFNA], 103090661 [IFNA], 103091202 [IFNA])
  the complex of IRF7 + IRF3 -> CREBBP/EP300
  CREBBP/EP300 => IFNB1
  IRF3 -> IRF3 (indirect effect)
  IRF3 -> CREBBP/EP300
  IFNB1 group (IFNB1, 103068617 [IFNA], 103069181 [IFNA], 103069739 [IFNA], 103073219 [IFNA], 103090661 [IFNA], 103091202 [IFNA]) -> IFNAR1/IFNAR2
  IFNAR1/IFNAR2 -> JAK1; TYK2
  JAK1 -> the complex of STAT2 + STAT1
  the complex of STAT2 + STAT1 --- IRF9
  IRF9 => IRF7; EIF2AK2
  TYK2 -> the complex of STAT2 + STAT1
  FAS -> FADD
  FADD -> CASP8
  CASP8 -> BID
  BID -> BAX; BAK1
  BAK1 -> CYCS group (CYCS, 103069156 [CYC], 103079638 [CYC], 103083173 [CYC]) (indirect effect)
  CYCS group -> BAX (indirect effect)
  CYCS group -> CASP9
  CASP9 -> CASP3
  MAPK12 group (MAPK12, MAPK14, MAPK13, MAPK11) --- 103081641 [MAP2K6]; MAPKAPK2
  MAPKAPK2 -| ZFP36 (phosphorylation)
  ZFP36 -> IL6; CSF2 (indirect effect)
  103081641 [MAP2K6] --- MAPKAPK2
  MAPK12 group -> MAPKAPK2 (phosphorylation)
  TNFRSF1A -> TRADD
  TRADD -> TRAF2
  TRAF2 -> CHUK/IKBKB/IKBKG
  CHUK/IKBKB/IKBKG phosphorylates NFKBIA
  NFKB1/RELA -+- NFKBIA
  the complex of ATG14 + PIK3C3 + BECN1/BECN2 -> MAP1LC3B/MAP1LC3A/MAP1LC3C
  ATG3 -> MAP1LC3B/MAP1LC3A/MAP1LC3C
  TP53 => CDKN1A
  CDKN1A -| CDK4/CDK6
  CDK4/CDK6 phosphorylates RB1
  RB1 -+- E2F1/E2F2/E2F3
  GNB1 group (GNB1, GNB2, GNB3, GNB4, GNB5, GNG2, GNG3, GNG4, GNG8, GNG10, GNG11, GNG13, GNGT1, 103069500 [GNG5], 103075492 [GNG5], 103089724 [GNGT1]) -> PIK3CG/PIK3R6/PIK3R5; HRAS/KRAS/NRAS
  HRAS/KRAS/NRAS -> RAF1
  RAF1 -> MAP2K1/MAP2K2 (phosphorylation)
  MAP2K1/MAP2K2 -> MAPK1/MAPK3 (phosphorylation)
  MAPK1/MAPK3 -> HIF1A; FOS/JUN/103072956 [FOS] (phosphorylation)
  HIF1A => VEGFA; 103071404 [CXCL1_2_3]/103071675 [CXCL1_2_3]/103071959 [CXCL1_2_3]; FGF2
  FOS/JUN/103072956 [FOS] => PDGFB; VEGFA; ANGPT2; 103071404 [CXCL1_2_3]/103071675 [CXCL1_2_3]/103071959 [CXCL1_2_3]; FGF2
  PIK3CG/PIK3R6/PIK3R5 -> PREX1 (indirect effect)
  PREX1 -> RAC1
  RAC1 -> MAPK10/MAPK8/MAPK9 (indirect effect)
  MAPK10/MAPK8/MAPK9 -> NFKB1/RELA
  NFKB1/RELA => IL6; CXCL8; 103071404 [CXCL1_2_3]/103071675 [CXCL1_2_3]/103071959 [CXCL1_2_3]; FGF2
  SYK -> HRAS/KRAS/NRAS; PIK3CA group (PIK3CA, PIK3CB, PIK3CD, PIK3R1, PIK3R3, PIK3R2); PLCG2
  PIK3CA group -> Phosphatidylinositol-3,4,5-trisphosphate
  Phosphatidylinositol-3,4,5-trisphosphate -> AKT3/AKT1/AKT2
  AKT3/AKT1/AKT2 -> MTOR (indirect effect)
  AKT3/AKT1/AKT2 -> CHUK/IKBKB/IKBKG (phosphorylation)
  NFKBIA -+- NFKB1/RELA
  PLCG2 -> D-myo-Inositol 1,4,5-trisphosphate; Diacylglycerol
  D-myo-Inositol 1,4,5-trisphosphate -> ITPR1/ITPR2/ITPR3
  ITPR1/ITPR2/ITPR3 -> Calcium cation
  Calcium cation -> CALML4 group (CALML4, CALML5, CALML6, CALM1, CALM2, CALM3, 103074541 [CALM])
  CALML4 group --- PPP3CC group (PPP3CC, PPP3CB, PPP3CA, PPP3R1, PPP3R2)
  PPP3CC group -> NFATC1/NFATC2/NFATC4 (dephosphorylation)
  NFATC1/NFATC2/NFATC4 => RCAN1; 103071404 [CXCL1_2_3]/103071675 [CXCL1_2_3]/103071959 [CXCL1_2_3]; FGF2
  PLCG1 -> D-myo-Inositol 1,4,5-trisphosphate; Diacylglycerol
  MAP2K4/MAP2K7 -> MAPK10/MAPK8/MAPK9
  MAPK10/MAPK8/MAPK9 -> FOS/JUN/103072956 [FOS] (phosphorylation)
  IL6ST -> JAK2
  JAK2 -> STAT3
  GSK3B -| CTNNB1 (phosphorylation)
  CTNNB1 -> TCF7 group (TCF7, TCF7L1, TCF7L2, LEF1)
  TCF7 group => JUN; CREB1; CCND1; MYC

## Genes
  PIK3C3 (103069584): phosphatidylinositol 3-kinase catalytic subunit type 3-like isoform X1 [K00914; EC 2.7.1.137]
  PIK3CA (103085303): phosphatidylinositol 4,5-bisphosphate 3-kinase catalytic subunit alpha isoform [K00922; EC 2.7.1.153]
  PIK3CB (103088756): phosphatidylinositol 4,5-bisphosphate 3-kinase catalytic subunit beta isoform [K00922; EC 2.7.1.153]
  PIK3CD (103089257): LOW QUALITY PROTEIN: phosphatidylinositol 4,5-bisphosphate 3-kinase catalytic subunit delta isoform [K00922; EC 2.7.1.153]
  PLCG1 (103068930): 1-phosphatidylinositol 4,5-bisphosphate phosphodiesterase gamma-1 isoform X1 [K01116; EC 3.1.4.11]
  CDK4 (103084826): cyclin-dependent kinase 4 [K02089; EC 2.7.11.22]
  CDK6 (103081338): cyclin-dependent kinase 6 [K02091; EC 2.7.11.22]
  CTNNB1 (103078301): catenin beta-1 isoform X1 [K02105]
  BAX (103084066): apoptosis regulator BAX isoform X1 [K02159]
  CALML4 (103072156): LOW QUALITY PROTEIN: calmodulin-like protein 4 [K02183]
  103074541: LOW QUALITY PROTEIN: calmodulin-like protein 1-like [K02183]
  CALML5 (103074817): calmodulin-like protein 5 [K02183]
  CALML6 (103079915): calmodulin-like protein 6 [K02183]
  CALM1 (103080762): calmodulin isoform X1 [K02183]
  CALM2 (103087479): calmodulin [K02183]
  CALM3 (103091655): calmodulin [K02183]
  CASP3 (103073819): caspase-3 [K02187; EC 3.4.22.56]
  FADD (103080339): FAS-associated death domain protein [K02373]
  NFKB1 (103068644): nuclear factor NF-kappa-B p105 subunit isoform X1 [K02580]
  TCF7 (103074150): transcription factor 7 [K02620]
  PIK3R1 (103070370): phosphatidylinositol 3-kinase regulatory subunit alpha isoform X1 [K02649]
  PIK3R3 (103078725): LOW QUALITY PROTEIN: phosphatidylinositol 3-kinase regulatory subunit gamma [K02649]
  PIK3R2 (103083960): phosphatidylinositol 3-kinase regulatory subunit beta [K02649]
  HRAS (103076043): GTPase HRas isoform X1 [K02833]
  103083100: ubiquitin-60S ribosomal protein L40-like [K02927]
  UBA52 (103089371): ubiquitin-60S ribosomal protein L40 [K02927]
  103076438: ubiquitin-40S ribosomal protein S27a-like [K02977]
  103076597: ubiquitin-40S ribosomal protein S27a-like [K02977]
  RPS27A (103088763): ubiquitin-40S ribosomal protein S27a [K02977]
  GSK3B (103074757): glycogen synthase kinase-3 beta isoform X1 [K03083; EC 2.7.11.26]
  TNFRSF1A (103072461): tumor necrosis factor receptor superfamily member 1A [K03158]
  TRADD (103070103): tumor necrosis factor receptor type 1-associated DEATH domain protein [K03171]
  TRAF2 (103088738): TNF receptor-associated factor 2 [K03173; EC 2.3.2.27]
  TRAF3 (103084510): TNF receptor-associated factor 3 isoform X1 [K03174]
  C3 (103083690): complement C3 [K03990]
  CCR1 (103080835): c-C chemokine receptor type 1 [K04176]
  CCR3 (103081393): c-C chemokine receptor type 3 [K04178]
  CCR4 (103080618): c-C chemokine receptor type 4 [K04179]
  CCR5 (103081662): c-C chemokine receptor type 5 [K04180]
  CCR8 (103074832): c-C chemokine receptor type 8 [K04183]
  PPP3CC (103070526): serine/threonine-protein phosphatase 2B catalytic subunit gamma isoform isoform X1 [K04348; EC 3.1.3.16]
  PPP3CB (103088182): serine/threonine-protein phosphatase 2B catalytic subunit beta isoform isoform X1 [K04348; EC 3.1.3.16]
  PPP3CA (103090427): serine/threonine-protein phosphatase 2B catalytic subunit alpha isoform isoform X1 [K04348; EC 3.1.3.16]
  RAF1 (103087933): RAF proto-oncogene serine/threonine-protein kinase isoform X1 [K04366; EC 2.7.11.1]
  MAP2K1 (103082805): dual specificity mitogen-activated protein kinase kinase 1 isoform X1 [K04368; EC 2.7.12.2]
  MAP2K2 (103090769): dual specificity mitogen-activated protein kinase kinase 2 [K04369; EC 2.7.12.2]
  MAPK1 (103070260): mitogen-activated protein kinase 1 isoform X1 [K04371; EC 2.7.11.24]
  MAPK3 (103075543): mitogen-activated protein kinase 3 [K04371; EC 2.7.11.24]
  MYC (103089962): myc proto-oncogene protein isoform X1 [K04377]
  103072956: uncharacterized protein LOC103072956 [K04379]
  FOS (103084433): proto-oncogene c-Fos isoform X1 [K04379]
  FAS (103080104): tumor necrosis factor receptor superfamily member 6 [K04390]
  RAC1 (103074749): ras-related C3 botulinum toxin substrate 1 isoform X1 [K04392]
  CASP8 (103077054): caspase-8 [K04398; EC 3.4.22.61]
  CASP9 (103086745): caspase-9 isoform X1 [K04399; EC 3.4.22.62]
  MAP2K4 (103091203): dual specificity mitogen-activated protein kinase kinase 4 isoform X1 [K04430; EC 2.7.12.2]
  MAP2K7 (103091499): dual specificity mitogen-activated protein kinase kinase 7 isoform X1 [K04431; EC 2.7.12.2]
  103081641: LOW QUALITY PROTEIN: dual specificity mitogen-activated protein kinase kinase 6-like [K04433; EC 2.7.12.2]
  MAPK10 (103078792): mitogen-activated protein kinase 10 isoform X1 [K04440; EC 2.7.11.24]
  MAPK8 (103084630): mitogen-activated protein kinase 8 isoform X1 [K04440; EC 2.7.11.24]
  MAPK9 (103087676): mitogen-activated protein kinase 9 isoform X1 [K04440; EC 2.7.11.24]
  MAPK12 (103077530): mitogen-activated protein kinase 12 [K04441; EC 2.7.11.24]
  MAPK14 (103078049): mitogen-activated protein kinase 14 isoform X1 [K04441; EC 2.7.11.24]
  MAPK13 (103078710): mitogen-activated protein kinase 13 [K04441; EC 2.7.11.24]
  MAPK11 (103083209): mitogen-activated protein kinase 11 [K04441; EC 2.7.11.24]
  MAPKAPK2 (103082742): MAP kinase-activated protein kinase 2 [K04443; EC 2.7.11.1]
  NFATC1 (103081110): nuclear factor of activated T-cells, cytoplasmic 1 [K04446]
  JAK2 (103076804): tyrosine-protein kinase JAK2 [K04447; EC 2.7.10.2]
  JUN (103071861): transcription factor AP-1 [K04448]
  TP53 (103089875): cellular tumor antigen p53 isoform X1 [K04451]
  AKT3 (103068921): RAC-gamma serine/threonine-protein kinase isoform X1 [K04456; EC 2.7.11.1]
  AKT1 (103076365): RAC-alpha serine/threonine-protein kinase isoform X1 [K04456; EC 2.7.11.1]
  AKT2 (103084975): RAC-beta serine/threonine-protein kinase isoform X1 [K04456; EC 2.7.11.1]
  CHUK (103085220): inhibitor of nuclear factor kappa-B kinase subunit alpha [K04467; EC 2.7.11.10]
  TCF7L1 (103069353): transcription factor 7-like 1 [K04490]
  TCF7L2 (103068781): transcription factor 7-like 2 [K04491]
  LEF1 (103068879): lymphoid enhancer-binding factor 1 isoform X1 [K04492]
  CREBBP (103070724): CREB-binding protein isoform X1 [K04498; EC 2.3.1.48]
  EP300 (103079020): histone acetyltransferase p300 [K04498; EC 2.3.1.48]
  CCND1 (103090612): G1/S-specific cyclin-D1 [K04503]
  GNB1 (103069235): guanine nucleotide-binding protein G(I)/G(S)/G(T) subunit beta-1 isoform X1 [K04536]
  GNB2 (103072092): guanine nucleotide-binding protein G(I)/G(S)/G(T) subunit beta-2 [K04537]
  GNB4 (103084472): guanine nucleotide-binding protein subunit beta-4 [K04538]
  GNB5 (103088923): guanine nucleotide-binding protein subunit beta-5 isoform X1 [K04539]
  GNG3 (103075748): guanine nucleotide-binding protein G(I)/G(S)/G(O) subunit gamma-3 [K04540]
  GNG4 (103082839): guanine nucleotide-binding protein G(I)/G(S)/G(O) subunit gamma-4 [K04541]
  103069500: guanine nucleotide-binding protein G(I)/G(S)/G(O) subunit gamma-5 [K04542]
  103075492: guanine nucleotide-binding protein G(I)/G(S)/G(O) subunit gamma-5 [K04542]
  GNG8 (103091114): guanine nucleotide-binding protein G(I)/G(S)/G(O) subunit gamma-8 [K04544]
  GNG10 (103089745): guanine nucleotide-binding protein G(I)/G(S)/G(O) subunit gamma-10 [K04545]
  GNG11 (103068686): guanine nucleotide-binding protein G(I)/G(S)/G(O) subunit gamma-11 [K04546]
  GNG13 (103077256): guanine nucleotide-binding protein G(I)/G(S)/G(O) subunit gamma-13 [K04547]
  GNGT1 (103068413): guanine nucleotide-binding protein G(T) subunit gamma-T1 [K04548]
  103089724: guanine nucleotide-binding protein G(T) subunit gamma-T1 [K04548]
  STAT3 (103086495): signal transducer and activator of transcription 3 [K04692]
  IRF9 (103069880): interferon regulatory factor 9 [K04693]
  BID (103078531): BH3-interacting domain death agonist [K04726]
  NFKBIA (103069029): NF-kappa-B inhibitor alpha [K04734]
  RELA (103087304): transcription factor p65 isoform X1 [K04735]
  ITPR1 (103079294): inositol 1,4,5-trisphosphate receptor type 1 isoform X1 [K04958]
  ITPR2 (103078697): inositol 1,4,5-trisphosphate receptor type 2 [K04959]
  ITPR3 (103070387): inositol 1,4,5-trisphosphate receptor type 3 [K04960]
  IL6ST (103075698): interleukin-6 receptor subunit beta isoform X1 [K05060]
  IFNAR1 (103068842): interferon alpha/beta receptor 1 [K05130]
  IFNAR2 (103069127): LOW QUALITY PROTEIN: interferon alpha/beta receptor 2 [K05131]
  IFNGR1 (103082113): LOW QUALITY PROTEIN: interferon gamma receptor 1 [K05132]
  TLR3 (103081090): LOW QUALITY PROTEIN: toll-like receptor 3 [K05401]
  IL6 (103081545): LOW QUALITY PROTEIN: interleukin-6 [K05405]
  TBK1 (103081814): serine/threonine-protein kinase TBK1 isoform X1 [K05410; EC 2.7.11.10]
  IRF3 (103070943): interferon regulatory factor 3 isoform X1 [K05411]
  CD86 (103068685): T-lymphocyte activation antigen CD86 isoform X1 [K05413]
  103068617: interferon alpha-1-like [K05414]
  103069181: interferon alpha-1-like [K05414]
  103069739: interferon alpha-1-like [K05414]
  103073219: LOW QUALITY PROTEIN: interferon alpha-8-like [K05414]
  103090661: interferon alpha-1-like [K05414]
  103091202: interferon alpha-1-like [K05414]
  IFNB1 (103073772): interferon beta-2-like [K05415]
  CSF2 (103089107): granulocyte-macrophage colony-stimulating factor [K05427]
  VEGFA (103089095): vascular endothelial growth factor A isoform X1 [K05448]
  ANGPT2 (103075969): angiopoietin-2 [K05466]
  103071404: uncharacterized protein LOC103071404 [K05505]
  103071675: growth-regulated alpha protein-like [K05505]
  103071959: growth-regulated protein homolog beta-like [K05505]
  SRC (103072342): proto-oncogene tyrosine-protein kinase Src [K05704; EC 2.7.10.2]
  TICAM1 (103073041): TIR domain-containing adapter molecule 1 [K05842]
  LYN (103074440): tyrosine-protein kinase Lyn isoform X1 [K05854; EC 2.7.10.2]
  SYK (103079796): tyrosine-protein kinase SYK isoform X1 [K05855; EC 2.7.10.2]
  PLCG2 (103070997): 1-phosphatidylinositol 4,5-bisphosphate phosphodiesterase gamma-2 isoform X1 [K05859; EC 3.1.4.11]
  CREB1 (103075978): cyclic AMP-responsive element-binding protein 1 [K05870]
  PPP3R1 (103068473): calcineurin subunit B type 1 [K06268]
  PPP3R2 (103078845): LOW QUALITY PROTEIN: calcineurin subunit B type 2 [K06268]
  ICAM1 (103079699): intercellular adhesion molecule 1 [K06490]
  RB1 (103072166): retinoblastoma-associated protein isoform X1 [K06618]
  E2F3 (103085882): transcription factor E2F3 [K06620]
  CDKN1A (103080733): cyclin-dependent kinase inhibitor 1 isoform X1 [K06625]
  103076235: MHC class I antigen [K06751]
  103083060: MHC class I antigen [K06751]
  103085165: MHC class I antigen [K06751]
  103086977: MHC class I antigen [K06751]
  MTOR (103083889): serine/threonine-protein kinase mTOR [K07203; EC 2.7.11.1]
  IKBKB (103088633): inhibitor of nuclear factor kappa-B kinase subunit beta [K07209; EC 2.7.11.10]
  IKBKG (103074882): NF-kappa-B essential modulator isoform X1 [K07210]
  IKBKE (103080924): inhibitor of nuclear factor kappa-B kinase subunit epsilon isoform X1 [K07211; EC 2.7.11.10]
  GNB3 (103089752): guanine nucleotide-binding protein G(I)/G(S)/G(T) subunit beta-3 [K07825]
  GNG2 (103068747): guanine nucleotide-binding protein G(I)/G(S)/G(O) subunit gamma-2 [K07826]
  KRAS (103077579): GTPase KRas [K07827]
  NRAS (103068734): GTPase NRas [K07828]
  HIF1A (103073387): hypoxia-inducible factor 1-alpha isoform X1 [K08268]
  BECN1 (103074754): beclin-1 isoform X1 [K08334]
  BECN2 (103090594): beclin-2 [K08334]
  ATG3 (103083594): ubiquitin-like-conjugating enzyme ATG3 [K08343]
  103069156: cytochrome c [K08738]
  CYCS (103075495): cytochrome c [K08738]
  103079638: cytochrome c [K08738]
  103083173: cytochrome c [K08738]
  UBC (103073829): polyubiquitin-C [K08770]
  UBB (103076303): polyubiquitin-C isoform X1 [K08770]
  HCK (103078130): tyrosine-protein kinase HCK isoform X1 [K08893; EC 2.7.10.2]
  E2F2 (103081780): transcription factor E2F2 [K09389]
  IRF7 (103077222): interferon regulatory factor 7 [K09447]
  CXCL8 (103086219): interleukin-8 [K10030]
  MAP1LC3B (103088245): microtubule-associated proteins 1A/1B light chain 3B isoform X1 [K10435]
  MAP1LC3A (103089731): microtubule-associated proteins 1A/1B light chain 3A [K10435]
  MAP1LC3C (103090066): LOW QUALITY PROTEIN: microtubule-associated proteins 1A/1B light chain 3C-like [K10435]
  JAK1 (103072682): tyrosine-protein kinase JAK1 [K11217; EC 2.7.10.2]
  TYK2 (103081332): non-receptor tyrosine-protein kinase TYK2 [K11219; EC 2.7.10.2]
  STAT1 (103069117): LOW QUALITY PROTEIN: signal transducer and activator of transcription 1-like [K11220]
  STAT2 (103081732): signal transducer and activator of transcription 2 isoform X1 [K11221]
  PTGS2 (103088613): prostaglandin G/H synthase 2 isoform X1 [K11987; EC 1.14.99.1]
  PREX1 (103068383): phosphatidylinositol-3,4,5-trisphosphate-dependent Rac exchanger 1 protein [K12365]
  BAK1 (103069848): Bcl-2 homologous antagonist/killer [K14021]
  ZFP36 (103089945): tristetraprolin [K15308]
  EIF2AK2 (103075964): interferon-induced, double-stranded RNA-activated protein kinase [K16195; EC 2.7.11.1]
  NFATC2 (103083433): nuclear factor of activated T-cells, cytoplasmic 2 isoform X1 [K17332]
  NFATC4 (103075954): nuclear factor of activated T-cells, cytoplasmic 4 isoform X1 [K17334]
  PDGFB (103085145): platelet-derived growth factor subunit B isoform X1 [K17386]
  E2F1 (103070408): transcription factor E2F1 [K17454]
  ATG14 (103082440): beclin 1-associated autophagy-related key regulator [K17889]
  RCAN1 (103077665): calcipressin-1 [K17901]
  FGF2 (103090898): LOW QUALITY PROTEIN: fibroblast growth factor 2 [K18497]
  PIK3CG (103069455): LOW QUALITY PROTEIN: phosphatidylinositol 4,5-bisphosphate 3-kinase catalytic subunit gamma isoform [K21289; EC 2.7.1.153]
  PIK3R6 (103076642): phosphoinositide 3-kinase regulatory subunit 6 [K21290]
  PIK3R5 (103076917): phosphoinositide 3-kinase regulatory subunit 5 [K21290]
  CD200R1 (103082595): cell surface glycoprotein CD200 receptor [K21668]
